701042.4 (emmamglass/ProbioticsAndWomensHealth): Drug metabolism - other enzymes
Organism: Mycobacterium marseillense
11 reactions and 14 genes.
The model file names no subsystems; reactions are grouped by the subsystem or pathway that their identifiers have in BiGG, VMH, KEGG or MetaCyc, so a group may be only a fragment of its pathway.
Gene identifiers with a prefix, such as mmal:CKJ54_02150, appear to be sequence matches in KEGG and can belong to other species.

1. 6-Methylthiopurine 5'-Monophosphate Ribonucleotide:Diphosphate Phospho-D-Ribosyltransferase, EC 2.4.2.8
   6-Methylmercaptopurine + PRPP <=> 6-Methylthioinosine-5'-monophosphate + PPi + H+  (cytosol)
   Genes: mmal:CKJ54_02150 or mxe:MYXE_04530

2. 6-Thioinosine 5'-Monophosphate:Diphosphate Phospho-D-Ribosyltransferase, EC 2.4.2.8
   Mercaptopurine + PRPP <=> 6-Thioinosine 5'-monophosphate + PPi + H+  (cytosol)
   Genes: mmal:CKJ54_02150 or mxe:MYXE_04530

3. 6-thioinosine 5'-monophosphate:NAD+ oxidoreductase, EC 1.1.1.205
   6-Thioinosine 5'-monophosphate + H2O + NAD <=> 6-Thioxanthine 5'-monophosphate + NADH + H+  (cytosol)
   Genes: ndp:E2C04_13630 or mmal:CKJ54_20215 or cag:Cagg_3391 or mmal:CKJ54_12250 or mmal:CKJ54_20220 or llu:AKJ09_10248

4. 6-Thioxanthine 5'-Monophosphate:L-Glutamine Amido-Ligase (Amp-Forming), EC 6.3.5.2
   H2O + ATP + L-Glutamine + 6-Thioxanthine 5'-monophosphate <=> 6-Thioguanosine monophosphate + PPi + AMP + L-Glutamate + 3 H+  (cytosol)
   Genes: mmal:CKJ54_20155

5. 6-Thioguanosine Monophosphate:Diphosphate Phospho-D-Ribosyltransferase, EC 2.4.2.8
   Thioguanine + PRPP <=> 6-Thioguanosine monophosphate + PPi + H+  (cytosol)
   Genes: mmal:CKJ54_02150 or mxe:MYXE_04530

6. acetyl-CoA:acetylhydrazine N-acetyltransferase, EC 2.3.1.5
   Acetylhydrazine + Acetyl-CoA => Diacetylhydrazine + CoA  (cytosol)
   Genes: mmal:CKJ54_02455

7. acetyl-CoA: isoniazid N-acetyltransferase, EC 2.3.1.5
   Isoniazid + Acetyl-CoA => N-Acetylisoniazid + CoA  (cytosol)
   Genes: mmal:CKJ54_02455

8. 5'-deoxy-5-fluorocytidine aminohydrolase, EC 3.5.4.5
   5'-Deoxy-5-fluorocytidine + H2O + H+ <=> Doxifluridine + NH3  (cytosol)
   Genes: mmal:CKJ54_19885 or dau:Daud_2046

9. 5'-deoxy-5-fluorouridine:phosphate deoxy-alpha-D-ribosyltransferase, EC 2.4.2.4
   5-FU + 5-Deoxyribose-1-phosphate => Phosphate + Doxifluridine  (cytosol)
   Genes: mmal:CKJ54_19880

10. 5-fluorodeoxyuridine:phosphate deoxy-alpha-D-ribosyltransferase, EC 2.4.2.4
   deoxyribose-1-phosphate + 5-FU => Floxuridine + Phosphate  (cytosol)
   Genes: mmal:CKJ54_19880

11. alpha-fluoro-beta-ureidopropionic acid amidohydrolase, EC 3.5.1.6
   2-Fluoro-3-ureidopropionic acid + H2O + 2 H+ => alpha-Fluoro-beta-alanine + CO2 + NH3  (cytosol)
   Genes: six:BSY16_6278